Pathway: Glycerophospholipid metabolism - Desulfohalobium retbaense
KEGG pathway drt00564
Organism: Desulfohalobium retbaense (Prokaryotes > Bacteria > Thermodesulfobacteriota > Desulfohalobium)
Derived from the reference map by orthology, which does not show that the pathway is active here.
Class: Metabolism > Lipid metabolism

## Phosphatidylethanolamine (PE) biosynthesis, PA => PS => PE (module M00093, complete in this genome)
(1) Phosphatidate => CDP-diacylglycerol. CTP + Phosphatidate <=> Diphosphate + CDP-diacylglycerol (R01799, EC 2.7.7.41). Catalysed by phosphatidate cytidylyltransferase: Dret_1946.
(2) CDP-diacylglycerol => Phosphatidylserine. CDP-diacylglycerol + L-Serine <=> CMP + Phosphatidylserine (R01800, EC 2.7.8.8). Catalysed by CDP-diacylglycerol---serine O-phosphatidyltransferase: Dret_1460.
(3) Phosphatidylserine => Phosphatidylethanolamine. Phosphatidylserine <=> Phosphatidylethanolamine + CO2 (R02055, EC 4.1.1.65). Catalysed by phosphatidylserine decarboxylase: Dret_1461.

## Further reactions
1,2-Diacyl-sn-glycerol => Phosphatidate. ATP + 1,2-Diacyl-sn-glycerol <=> ADP + Phosphatidate (R02240, EC 2.7.1.107). Catalysed by diacylglycerol kinase (ATP): Dret_2430.
sn-Glycero-3-phosphocholine => sn-Glycerol 3-phosphate + Choline. sn-Glycero-3-phosphocholine + H2O <=> Choline + sn-Glycerol 3-phosphate (R01030, EC 3.1.4.46). Catalysed by glycerophosphoryl diester phosphodiesterase: Dret_1658.
sn-Glycerol 3-phosphate <=> Glycerone phosphate. sn-Glycerol 3-phosphate + NAD+ <=> Glycerone phosphate + NADH + H+ (R00842, EC 1.1.1.94). Catalysed by glycerol-3-phosphate dehydrogenase (NAD(P)+): Dret_2423.
1-Acyl-sn-glycerol 3-phosphate => Phosphatidate. Phosphatidate + CoA <=> 1-Acyl-sn-glycerol 3-phosphate + Acyl-CoA (R02241, EC 2.3.1.51). Catalysed by 1-acyl-sn-glycerol-3-phosphate acyltransferase: Dret_1332, Dret_1938.
sn-Glycerol 3-phosphate <=> Glycerone phosphate. sn-Glycerol 3-phosphate + NADP+ <=> Glycerone phosphate + NADPH + H+ (R00844, EC 1.1.1.94). Catalysed by glycerol-3-phosphate dehydrogenase (NAD(P)+): Dret_2423.
sn-Glycerol 3-phosphate <=> Glycerone phosphate. sn-Glycerol 3-phosphate + FAD <=> Glycerone phosphate + FADH2 (R00848, EC 1.1.5.3). Catalysed by glycerol-3-phosphate dehydrogenase: Dret_2102, Dret_2429; glycerol-3-phosphate dehydrogenase subunit B: Dret_2101.
sn-Glycerol 3-phosphate => 1-Acyl-sn-glycerol 3-phosphate. Acyl phosphate + sn-Glycerol 3-phosphate <=> 1-Acyl-sn-glycerol 3-phosphate + Orthophosphate (R12241, EC 2.3.1.275). Catalysed by acyl phosphate:glycerol-3-phosphate acyltransferase: Dret_2284.
sn-Glycero-3-phosphoethanolamine => Ethanolamine + sn-Glycerol 3-phosphate. sn-Glycero-3-phosphoethanolamine + H2O <=> Ethanolamine + sn-Glycerol 3-phosphate (R01470, EC 3.1.4.46). Catalysed by glycerophosphoryl diester phosphodiesterase: Dret_1658.
CDP-diacylglycerol => Phosphatidylglycerophosphate. CDP-diacylglycerol + sn-Glycerol 3-phosphate <=> CMP + Phosphatidylglycerophosphate (R01801, EC 2.7.8.5). Catalysed by CDP-diacylglycerol---glycerol-3-phosphate 3-phosphatidyltransferase: Dret_1918.
Phosphatidylglycerophosphate => Phosphatidylglycerol. Phosphatidylglycerophosphate + H2O <=> Phosphatidylglycerol + Orthophosphate (R02029, EC 3.1.3.27). Catalysed by phosphatidylglycerophosphatase A: Dret_1582.
Phosphatidylglycerol => Cardiolipin. 2 Phosphatidylglycerol <=> Cardiolipin + Glycerol (R07390, EC 2.7.8.-). Catalysed by cardiolipin synthase A/B: Dret_2125.
CDP-diacylglycerol => Phosphatidylcholine. CDP-diacylglycerol + Choline <=> CMP + Phosphatidylcholine (R05794, EC 2.7.8.24). Catalysed by phosphatidylcholine synthase: Dret_1145.

## Modules complete in this genome
Phosphatidylethanolamine (PE) biosynthesis, PA => PS => PE (M00093)
